Proline biosynthesis I

Organism: Triticum aestivum
Source: Plant Reactome R-TAE-1119631; GO: L-proline biosynthetic process (GO:0055129)

Inferred computationally, by protein orthology, from the curated rice pathway; names of forms and residue numbers follow that pathway's proteins.

Parent pathway: Amino acid biosynthesis

Steps, following the curated links (steps without a link are placed after those that make their inputs):

Step 1. glutamate 5-kinase
Inputs: L-Glu + ATP
Outputs: L-glutamate-5-phosphate + ADP
Compartment: cytosol
Catalysed by: Homologues of Glutamate 5-kinase/Glutamate-5-semialdehyde dehydrogenase (LOC_OS05G38150), glutamate 5-kinase activity (EC 2.7.2.11)
Where:
  L-Glu = L-glutamate(1-)
  L-glutamate-5-phosphate = L-gamma-glutamyl phosphate
  Homologues of Glutamate 5-kinase/Glutamate-5-semialdehyde dehydrogenase (LOC_OS05G38150) = any of LOC123182224, LOC123135734, LOC606368
Follows, from another pathway: Glutaminase (in Citrulline biosynthesis)
Followed by: step 2

Step 2. glutamate-5-semialdehyde dehydrogenase
Inputs: L-glutamate-5-phosphate + NADPH + H+
Outputs: L-Glu5S + Pi + NADP+
Compartment: cytosol
Catalysed by: Homologues of Glutamate 5-kinase/Glutamate-5-semialdehyde dehydrogenase (LOC_OS05G38150), glutamate-5-semialdehyde dehydrogenase (NADP+) activity (EC 1.2.1.41)
Where:
  L-Glu5S = L-glutamic 5-semialdehyde zwitterion
Leads on, in another pathway, to: ornithine aminotransferase (in Proline biosynthesis V (from arginine)); ornithine aminotransferase (L-glutamate-5-semialdehyde to L-ornithine) (in Citrulline biosynthesis)

Step 3. pyrroline-5-carboxylate reductase
Inputs: 1PYR-5COOH + NAD(P)H + H+
Outputs: L-Pro + NAD(P)+
Compartment: cytosol
Catalysed by: Homologues of pyrroline-5-carboxylate reductase (LOC_OS01G71990.1), pyrroline-5-carboxylate reductase activity (EC 1.5.1.2)
Where:
  1PYR-5COOH = (S)-1-pyrroline-5-carboxylate
  NAD(P)H = any of NADH, NADPH
  L-Pro = L-proline zwitterion
  NAD(P)+ = any of NAD+, NADP+
  Homologues of pyrroline-5-carboxylate reductase (LOC_OS01G71990.1) = any of LOC606347, TraesCS3D02G483400

Genes (5): LOC123135734, LOC123182224, LOC606347, LOC606368, TraesCS3D02G483400